D-alanine biosynthesis in 'Nostoc azollae' 0708

Class: Amino-acid biosynthesis. Proteins placed by automatic annotation (unreviewed entries).

Sub-pathway: D-alanine from L-alanine
Step 1 of 1: alanine racemase (EC 5.1.1.1). Genes: Aazo_0412 (D7DZL4)
  L-alanine = D-alanine [RHEA:20249]
